Pathway: Methane metabolism - Citrobacter sedlakii
KEGG pathway csed00680
Organism: Citrobacter sedlakii (Prokaryotes > Bacteria > Enterobacteria > Citrobacter)
Projected from a reference pathway through KEGG orthologs, so not all of it need apply to this organism.
Class: Metabolism > Energy metabolism

Methane is metabolized principally by methanotrophs and methanogens in the global carbon cycle. Methanotrophs consume methane as the only source of carbon, while methanogens produce methane as a metabolic byproduct. Methylotrophs, which are microorganisms that can obtain energy for growth by oxidizing one-carbon compounds, such as methanol and methane, are situated between methanotrophs and methanogens. Methanogens can obtain energy for growth by converting a limited number of substrates to methane under anaerobic conditions. Three types of methanogenic pathways are known: CO2 to methane, methanol to methane, and acetate to methane. Methanogens use 2-mercaptoethanesulfonate (CoM; coenzyme M) as the terminal methyl carrier in methanogenesis and have four enzymes for CoM biosynthesis. Coenzyme B-Coenzyme M heterodisulfide reductase (Hdr), requiring for the final reaction steps of methanogenic pathway, is divided into two types: cytoplasmic HdrABC in most methanogens and membrane-bound HdrED in Methanosarcina species. In methanotrophs and methyltrophs methane is oxidized to form formaldehyde, which is at the diverging point for further oxidation to CO2 for energy source and assimilation for biosynthesis. There are three pathways that convert formaldehyde to C2 or C3 compounds: serine pathway, ribulose monophosphate pathway, and xylulose monophosphate pathway. The first two pathways are found in prokaryotes and the third is found in yeast. As a special case of methylotrophs, various amines can be used as carbon sources in trimethylamine metabolism.

## Serine biosynthesis, glycerate-3P => serine (module M00020, complete in this genome)
(1) 3-Phospho-D-glycerate => 3-Phosphonooxypyruvate. 3-Phospho-D-glycerate + NAD+ <=> 3-Phosphonooxypyruvate + NADH + H+ (R01513, EC 1.1.1.95). Catalysed by D-3-phosphoglycerate dehydrogenase / 2-oxoglutarate reductase: JY391_01315, serA (JY391_03755).
(2) 3-Phosphonooxypyruvate => O-Phospho-L-serine. O-Phospho-L-serine + 2-Oxoglutarate <=> 3-Phosphonooxypyruvate + L-Glutamate (R04173, EC 2.6.1.52). Catalysed by phosphoserine aminotransferase: serC (JY391_13670).
(3) O-Phospho-L-serine => L-Serine. O-Phospho-L-serine + H2O <=> L-Serine + Orthophosphate (R00582, EC 3.1.3.3). Catalysed by phosphoserine phosphatase: serB (JY391_03725).

## Formaldehyde assimilation, xylulose monophosphate pathway (module M00344, partly present)
(1) Formaldehyde => Glycerone. Reaction R01440. No gene is listed for this step.
(2) Glycerone => Glycerone phosphate. Reaction R01011. No gene is listed for this step.
(3) Glycerone phosphate <=> D-Fructose 1,6-bisphosphate. D-Fructose 1,6-bisphosphate <=> Glycerone phosphate + D-Glyceraldehyde 3-phosphate (R01068, EC 4.1.2.13). Catalysed by fructose-bisphosphate aldolase, class II: fbaA (JY391_18430); fructose-bisphosphate aldolase, class I: fbaB (JY391_08355).
(4) D-Fructose 1,6-bisphosphate => D-Fructose 6-phosphate. D-Fructose 1,6-bisphosphate + H2O <=> D-Fructose 6-phosphate + Orthophosphate (R00762, EC 3.1.3.11). Catalysed by fructose-1,6-bisphosphatase II: yggF (JY391_18455), glpX (JY391_21440); fructose-1,6-bisphosphatase I: fbp (JY391_19600).

## Further reactions
  Glycine => L-Serine. 5,10-Methylenetetrahydrofolate + Glycine + H2O <=> Tetrahydrofolate + L-Serine (R00945, EC 2.1.2.1). Catalysed by glycine hydroxymethyltransferase: JY391_06295.
  2-Phospho-D-glycerate <=> Phosphoenolpyruvate. 2-Phospho-D-glycerate <=> Phosphoenolpyruvate + H2O (R00658, EC 4.2.1.11). Catalysed by enolase 1/2/3: eno (JY391_04600).
  Phosphoenolpyruvate => Oxaloacetate. Orthophosphate + Oxaloacetate <=> H2O + Phosphoenolpyruvate + CO2 (R00345, EC 4.1.1.31). Catalysed by phosphoenolpyruvate carboxylase: ppc (JY391_21295).
  Oxaloacetate => (S)-Malate. (S)-Malate + NAD+ <=> Oxaloacetate + NADH + H+ (R00342, EC 1.1.1.37). Catalysed by malate dehydrogenase: mdh (JY391_02630).
  Acetate <=> Acetyl phosphate. ATP + Acetate <=> ADP + Acetyl phosphate (R00315, EC 2.7.2.1). Catalysed by acetate kinase: ackA (JY391_07380).
  Acetyl phosphate <=> Acetyl-CoA. Acetyl-CoA + Orthophosphate <=> CoA + Acetyl phosphate (R00230, EC 2.3.1.8). Catalysed by phosphate acetyltransferase: pta (JY391_07375).
  Acetate <=> Acetyl-CoA. ATP + Acetate + CoA <=> AMP + Diphosphate + Acetyl-CoA (R00235, EC 6.2.1.1). Catalysed by acetyl-CoA synthetase: acs (JY391_20650).
  (2R)-3-Sulfolactate => 3-Sulfopyruvate. (2R)-3-Sulfolactate + NAD+ <=> 3-Sulfopyruvate + NADH + H+ (R07136, EC 1.1.1.37). Catalysed by malate dehydrogenase: mdh.
  D-Fructose 6-phosphate => D-Fructose 1,6-bisphosphate. ATP + D-Fructose 6-phosphate <=> ADP + D-Fructose 1,6-bisphosphate (R00756, EC 2.7.1.11). Catalysed by 6-phosphofructokinase 1: pfkA (JY391_21485); 6-phosphofructokinase 2: pfkB (JY391_12190).
  L-Serine => 5,10-Methylenetetrahydromethanopterin. L-Serine + 5,6,7,8-Tetrahydromethanopterin <=> 5,10-Methylenetetrahydromethanopterin + Glycine + H2O (R09099, EC 2.1.2.1). Catalysed by glycine hydroxymethyltransferase: JY391_06295.
  2-Phospho-D-glycerate <=> 3-Phospho-D-glycerate (R01518, EC 5.4.2.11, 5.4.2.12). Catalysed by 2,3-bisphosphoglycerate-dependent phosphoglycerate mutase: gpmA (JY391_14610); 2,3-bisphosphoglycerate-independent phosphoglycerate mutase: gpmM (JY391_00645); 2,3-bisphosphoglycerate-dependent phosphoglycerate mutase: gpmB (JY391_18360).
  Formate => CO2. Formate + NAD+ <=> H+ + CO2 + NADH (R00519, EC 1.17.1.9). Catalysed by formate dehydrogenase major subunit: fdnG (JY391_21630); formate dehydrogenase iron-sulfur subunit: fdxH (JY391_21635); formate dehydrogenase subunit gamma: fdoI (JY391_21640).
  CO2 => Formate. CO2 + Hydrogen <=> Formate (R12754, EC 1.17.98.5). Catalysed by formate dehydrogenase (hydrogenase) / hydrogen-dependent carbon dioxide reductase: fdhF (JY391_12515), fdhF (JY391_20615).
  Pyruvate => Phosphoenolpyruvate. ATP + Pyruvate + H2O <=> AMP + Phosphoenolpyruvate + Orthophosphate (R00199, EC 2.7.9.2). Catalysed by pyruvate, water dikinase: ppsA (JY391_12085).
  S-(Hydroxymethyl)glutathione => S-Formylglutathione. S-(Hydroxymethyl)glutathione + NAD+ <=> S-Formylglutathione + NADH + H+ (R06983, EC 1.1.1.284). Catalysed by S-(hydroxymethyl)glutathione dehydrogenase / alcohol dehydrogenase: JY391_10820.
  S-Formylglutathione => Formate. S-Formylglutathione + H2O <=> Formate + Glutathione (R00527, EC 3.1.2.12). Catalysed by S-formylglutathione hydrolase: fghA (JY391_08100).

## Compounds on the reference map, across all species
CO2; Pyruvate; Acetyl-CoA; Acetate; Oxaloacetate; Glycine; Glyoxylate; Formate; L-Serine; Formaldehyde; Phosphoenolpyruvate; L-Tyrosine; D-Fructose 6-phosphate; Tetrahydrofolate; Glycerone phosphate; D-Glyceraldehyde 3-phosphate; Methanol; 5,10-Methylenetetrahydrofolate; (S)-Malate; Hydroxypyruvate; Glycerone; 3-Phospho-D-glycerate; D-Ribulose 5-phosphate; Methylamine; Acetyl phosphate; D-Xylulose 5-phosphate; CO; D-Glycerate; 2-Oxoadipate; D-Fructose 1,6-bisphosphate; Tyramine; Dimethylamine; Trimethylamine; Sulfoacetaldehyde; 2-Phospho-D-glycerate; Methanofuran; Coenzyme F420; Formylmethanofuran; O-Phospho-L-serine; S-Formylglutathione; N-Methyl-L-glutamate; Reduced coenzyme F420; Trimethylamine N-oxide; 5,6,7,8-Tetrahydromethanopterin; 5-Formyl-5,6,7,8-tetrahydromethanopterin; Methane; 3-Phosphonooxypyruvate; Coenzyme M; 2-(Methylthio)ethanesulfonate; 5,10-Methenyltetrahydromethanopterin; L-Malyl-CoA; 5,10-Methylenetetrahydromethanopterin; 5-Methyl-5,6,7,8-tetrahydromethanopterin; Coenzyme B; 5-Amino-6-(1-D-ribitylamino)uracil; Coenzyme M 7-mercaptoheptanoylthreonine-phosphate heterodisulfide; 3-Sulfopyruvate; D-arabino-Hex-3-ulose 6-phosphate; (2R)-O-Phospho-3-sulfolactate; (2R)-3-Sulfolactate; S-(Hydroxymethyl)glutathione; (R)-(Homo)2-citrate; 2-Oxopimelate; 2-Oxosuberate; 7-Oxoheptanoic acid; 7-Mercaptoheptanoic acid; 7-Mercaptoheptanoylthreonine; (-)-threo-Iso(homo)2-citrate; (R)-(Homo)3-citrate; (-)-threo-Iso(homo)3-citrate; 5-Methyl-H4SPT; Tetrahydrosarcinapterin; Coenzyme F420-3; Coenzyme F420-1; Coenzyme F420-0; 7,8-Didemethyl-8-hydroxy-5-deazariboflavin; (2S)-Lactyl-2-diphospho-5'-guanosine; (2S)-2-Phospholactate; cis-(Homo)2-aconitate; cis-(Homo)3-aconitate; gamma-Glutamyltyramine; (5-Formylfuran-3-yl)methyl phosphate; [5-(Aminomethyl)furan-3-yl]methyl phosphate; [5-(Aminomethyl)furan-3-yl]methyl diphosphate; (4-{4-[2-(gamma-L-Glutamylamino)ethyl]phenoxymethyl}furan-2-yl)methanamine; 5-Amino-5-(4-hydroxybenzyl)-6-(D-ribitylimino)-5,6-dihydrouracil; Dehydro coenzyme F420-0; Enolpyruvoyl-2-diphospho-5'-guanosine

## Modules complete in this genome
  Serine biosynthesis, glycerate-3P => serine (M00020)

## Related pathways
  Glycolysis / Gluconeogenesis; Pentose phosphate pathway; Glycine, serine and threonine metabolism; Lysine biosynthesis; Glyoxylate and dicarboxylate metabolism; Other carbon fixation pathways; Riboflavin metabolism; Folate biosynthesis; Nitrogen metabolism; Sulfur metabolism
